Glutathione metabolism in Thiomicrospira aerophila AL3

Class: Sulfur metabolism. Proteins placed by automatic annotation (unreviewed entries).

Member: glutathione gamma-glutamate hydrolase (EC 3.4.19.13); gamma-glutamyltransferase (EC 2.3.2.2). Genes: THIAE_01675 (W0DPW2)
  glutathione + H2O = L-cysteinylglycine + L-glutamate [RHEA:28807]
  an S-substituted glutathione + H2O = an S-substituted L-cysteinylglycine + L-glutamate [RHEA:59468]
  an N-terminal (5-L-glutamyl)-[peptide] + an alpha-amino acid = 5-L-glutamyl amino acid + an N-terminal L-alpha-aminoacyl-[peptide] [RHEA:23904]
